RNA processing > RNA modification > tRNA maturation > tRNA uridylation > tRNA dihydrouridine synthase
Lotus japonicus, MapMan bin assignment (MapMan store resource 543)

Identifier: 16.2.4.9.1
Parent bin: RNA processing > RNA modification > tRNA maturation > tRNA uridylation

Genes assigned to this bin (5):
lotjagi1g1v0562300 lotjagi3g1v0121800 lotjagi3g1v0179300 lotjagi3g1v0550700 lotjagi4g1v0101600
